Protein glycosylation in Nocardia farcinica IFM 10152

Class: Protein modification. Proteins placed by automatic annotation (unreviewed entries).

Other members. Genes: NFA_49110 (Q5YPX8)
